One subsystem of AGORA2 Escherichia coli ERR2221221, a genome-scale metabolic model of Escherichia coli ERR2221221, version 2.01: 27 reactions and 23 genes.

reaction | equation | compartment | EC | gene rule | PMID
5-dehydro-D-gluconate reductase | 5-Dehydro-D-gluconate + H+ + NADPH <-> D-gluconate + NADP+ | cytosol | 1.1.1.69 | - | -
gluconokinase | ATP + D-gluconate -> 6-Phospho-D-gluconate + ADP + H+ | cytosol | 2.7.1.12 | ERR2221221.contigs.RAST.CDS.1859 | -
6-phosphogluconate dehydratase | 6-Phospho-D-gluconate -> 2-Dehydro-3-deoxy-D-gluconate 6-phosphate + H2O | cytosol | 4.2.1.12 | ERR2221221.contigs.RAST.CDS.3779 | -
2-dehydro-3-deoxy-phosphogluconate aldolase | 2-Dehydro-3-deoxy-D-gluconate 6-phosphate -> Glyceraldehyde 3-phosphate + Pyruvate | cytosol | 4.1.2.14 | - | -
2-Deoxy-D-ribose-5-phosphate acetaldehyde-lyase | 2-deoxy-D-ribose 5-phosphate(2-) <-> Acetaldehyde + Glyceraldehyde 3-phosphate | cytosol | 4.1.2.4 | ERR2221221.contigs.RAST.CDS.3532 | -
Transaldolase | Glyceraldehyde 3-phosphate + Sedoheptulose 7-phosphate <-> D-Erythrose 4-phosphate + D-Fructose 6-phosphate | cytosol | 2.2.1.2 | ERR2221221.contigs.RAST.CDS.1076 or ERR2221221.contigs.RAST.CDS.1622 or ERR2221221.contigs.RAST.CDS.4830 or ERR2221221.contigs.RAST.CDS.2168 | -
Sedoheptulose 1,7-bisphosphate D-glyceraldehyde-3-phosphate-lyase | Sedoheptulose 1,7-bisphosphate <-> Dihydroxyacetone phosphate + D-Erythrose 4-phosphate | cytosol | 4.1.2.13 | ERR2221221.contigs.RAST.CDS.992 or ERR2221221.contigs.RAST.CDS.4474 | -
Transketolase | D-Erythrose 4-phosphate + D-xylulose 5-phosphate(2-) <-> D-Fructose 6-phosphate + Glyceraldehyde 3-phosphate | cytosol | 2.2.1.1 | ERR2221221.contigs.RAST.CDS.1007 or ERR2221221.contigs.RAST.CDS.4831 | -
Transketolase | alpha-D-Ribose 5-phosphate + D-xylulose 5-phosphate(2-) <-> Glyceraldehyde 3-phosphate + Sedoheptulose 7-phosphate | cytosol | 2.2.1.1 | ERR2221221.contigs.RAST.CDS.4831 or ERR2221221.contigs.RAST.CDS.1007 | -
ATPSedoheptulose 7-phosphate 1-phosphotransferase | ATP + Sedoheptulose 7-phosphate -> ADP + H+ + Sedoheptulose 1,7-bisphosphate | cytosol | 2.7.1.11 | ERR2221221.contigs.RAST.CDS.723 | -
Phosphogluconate Dehydrogenase | 6-Phospho-D-gluconate + NADP+ -> CO2 + NADPH + D-ribulose 5-phosphate(2-) | cytosol | 1.1.1.351, 1.1.1.44 | ERR2221221.contigs.RAST.CDS.4411 | -
Ribulose 5-Phosphate 3-Epimerase | D-ribulose 5-phosphate(2-) <-> D-xylulose 5-phosphate(2-) | cytosol | 5.1.3.1 | ERR2221221.contigs.RAST.CDS.1917 | -
Ribose-5-Phosphate Isomerase | alpha-D-Ribose 5-phosphate <-> D-ribulose 5-phosphate(2-) | cytosol | 5.3.1.6 | ERR2221221.contigs.RAST.CDS.984 or ERR2221221.contigs.RAST.CDS.2424 | -
phosphogluconate dehydrogenase, NAD-dependent | 6-Phospho-D-gluconate + NAD+ -> CO2 + NADH + D-ribulose 5-phosphate(2-) | cytosol | - | ERR2221221.contigs.RAST.CDS.4411 | -
Deoxyribokinase | ATP + 2-deoxy-D-ribose -> 2-deoxy-D-ribose 5-phosphate(2-) + ADP + H+ | cytosol | 2.7.1.15 | ERR2221221.contigs.RAST.CDS.748 | -
2-Deoxy-D-Ribose 1-Phosphate 1, 5-Phosphomutase Ec:5.4.2.7 | 2-Deoxy-D-ribose 1-phosphate <-> 2-deoxy-D-ribose 5-phosphate(2-) | cytosol | 5.4.2.7 | ERR2221221.contigs.RAST.CDS.3530 | -
beta-D-Glucose-6-phosphateNADP+ 1-oxoreductase | beta-D-glucose 6-phosphate + NADP+ <-> 6-phospho-D-glucono-1,5-lactone + H+ + NADPH | cytosol | 1.1.1.49 | ERR2221221.contigs.RAST.CDS.3778 | -
6-Phosphogluconolactonase | 6-phospho-D-glucono-1,5-lactone + H2O -> 6-Phospho-D-gluconate + H+ | cytosol | 3.1.1.31 | ERR2221221.contigs.RAST.CDS.1684 | -
glucose 6-phosphate dehydrogenase | D-Glucose 6-phosphate + NADP+ -> 6-phospho-D-glucono-1,5-lactone + H+ + NADPH | cytosol | - | ERR2221221.contigs.RAST.CDS.3778 | -
Glucose dehydrogenase (ubiquinone-8 as acceptor), periplasmatic | D-glucose [periplasm] + H2O [periplasm] + Ubiquinone-8 [cytosol] -> D-gluconate [periplasm] + H+ [periplasm] + Ubiquinol-8 [cytosol] | several | - | - | -
L-idonate 5-dehydrogenase | 5-Dehydro-D-gluconate + H+ + NADH <-> L-Idonate + NAD+ | cytosol | 1.1.1.264 | - | -
Phosphopentomutase | alpha-D-Ribose 1-phosphate <-> alpha-D-Ribose 5-phosphate | cytosol | 5.4.2.-, 5.4.2.2, 5.4.2.7 | ERR2221221.contigs.RAST.CDS.3530 | -
Phosphoribosylpyrophosphate Synthetase | ATP + alpha-D-Ribose 5-phosphate <-> AMP + H+ + 5-Phospho-alpha-D-ribose 1-diphosphate | cytosol | 2.7.6.1 | ERR2221221.contigs.RAST.CDS.3503 | -
Ribokinase | ATP + D-ribose -> ADP + H+ + alpha-D-Ribose 5-phosphate | cytosol | 2.7.1.15 | ERR2221221.contigs.RAST.CDS.748 | -
D-Ribulokinase | ATP + D-ribulose -> ADP + H+ + D-ribulose 5-phosphate(2-) | cytosol | 2.7.1.47 | ERR2221221.contigs.RAST.CDS.2105 | -
L-ribulokinase (L-ribulose) | ATP + L-Ribulose -> ADP + H+ + L-Ribulose 5-phosphate | cytosol | 2.7.1.16 | ERR2221221.contigs.RAST.CDS.2105 | -
Xylulokinase | ATP + D-xylulose -> ADP + H+ + D-xylulose 5-phosphate(2-) | cytosol | 2.7.1.17 | ERR2221221.contigs.RAST.CDS.340 | -

Subsystem: Pentose phosphate pathway